Lysine degradation II

Organism: Aegilops tauschii
Source: Plant Reactome R-ATA-1119365

Inferred computationally, by protein orthology, from the curated rice pathway; names of forms and residue numbers follow that pathway's proteins.

Part of: Amino acid catabolism

Steps, following the curated links (steps without a link are placed after those that make their inputs):

(1) NADPH + L-Lys + alpha-ketoglutarate-----> SACN + H2O + NADP+
Inputs: 2OG [mitochondrial matrix] + L-Lys [mitochondrial matrix] + NADPH [mitochondrial matrix]
Outputs: H2O + NADP+ [mitochondrial matrix] + SACN [mitochondrial matrix]
Catalysed by: LOC109771574 [mitochondrion], saccharopine dehydrogenase (NADP+, L-lysine-forming) activity (EC 1.5.1.8)
Where:
  2OG = 2-oxoglutarate(2-)
  L-Lys = L-lysinium(1+)
  SACN = L-saccharopinate(1-)

(2) Saccharopine ---> 2-aminoadipate-6-semialdehyde
Inputs: H2O + SACN [plastid] + NAD+ [plastid stroma]
Outputs: 2-aminoadipate-6-semialdehyde [plastid] + L-Glu [plastid stroma] + NADH [plastid stroma]
Catalysed by: LOC109774111 [plastid], saccharopine dehydrogenase (NAD+, L-glutamate-forming) activity (EC 1.5.1.9)
Where:
  2-aminoadipate-6-semialdehyde = allysine
  L-Glu = L-glutamate(1-)

(3) 2-aminoadipate-6-semialdehyde + NAD + H2O ---> alpha-aminoadipate + NADH
Inputs: H2O + 2-aminoadipate-6-semialdehyde [mitochondrial matrix] + NAD+ [mitochondrial matrix]
Outputs: alpha-aminoadipate [mitochondrial matrix] + NADH [mitochondrial matrix]
Catalysed by: LOC109774117 [mitochondrial matrix], L-aminoadipate-semialdehyde dehydrogenase [NAD(P)+] activity (EC 1.2.1.31)
Where:
  alpha-aminoadipate = 2-aminoadipic acid

(4) 2-ketoadipate + lipoamide ---> S-glutaryldihydroliopamide + CO2
Inputs: 2-OA + LIPAM
Outputs: S-glutaryldihydrolipoamide + CO2
Location: mitochondrial matrix
Catalysed by: 2-oxoglutarate dehydrogenase E1 component, oxoglutarate dehydrogenase (succinyl-transferring) activity (EC 1.2.4.2)
Where:
  2-OA = 2-oxoadipate(2-)
  LIPAM = lipoamide
  S-glutaryldihydrolipoamide = S(8)-glutaryldihydrolipoamide
  2-oxoglutarate dehydrogenase E1 component = any of LOC109743671, AET2Gv20643700
Followed by: step 5

(5) S-glutaryldihydrolipoamide + succinyl-CoA ----> Glutaryl-CoA + S-succinyldihydrolipoamide
Inputs: S-glutaryldihydrolipoamide + SUCC-CoA
Outputs: S-succinyldihydrolipoamide + GL-CoA
Location: mitochondrial matrix
Catalysed by: LOC109778526, dihydrolipoyllysine-residue succinyltransferase activity (EC 2.3.1.61)
Where:
  SUCC-CoA = succinyl-CoA(5-)
  S-succinyldihydrolipoamide = S(8)-succinyldihydrolipoamide
  GL-CoA = glutaryl-CoA(5-)

Genes (6): AET2Gv20643700, LOC109743671, LOC109771574, LOC109774111, LOC109774117, LOC109778526